# Toll-like receptor signaling pathway - Arachis hypogaea (peanut)
KEGG pathway ahf04620
Organism: Arachis hypogaea (peanut) (Eukaryotes > Plants > Eudicots > Pea family)
Genes are placed on KEGG's reference pathway by orthology. The organism may not use every step.
Class: Organismal Systems > Immune system

[Interactions and regulation (reference wiring, genes placed by orthology)]
112738363 [MAP2K1]/112790542 [MAP2K1] phosphorylates 112705272 [ERK] group (112705272 [ERK], 112722994 [ERK], 112736570 [ERK], 112754079 [ERK], 112786677 [ERK]).

[Genes]
112738363: mitogen-activated protein kinase kinase 6 [K04368; EC 2.7.12.2]
112790542: mitogen-activated protein kinase kinase 6 [K04368; EC 2.7.12.2]
112705272: mitogen-activated protein kinase 15 isoform X1 [K04371; EC 2.7.11.24]
112722994: mitogen-activated protein kinase 15 isoform X1 [K04371; EC 2.7.11.24]
112736570: mitogen-activated protein kinase 13 [K04371; EC 2.7.11.24]
112754079: mitogen-activated protein kinase 16 [K04371; EC 2.7.11.24]
112786677: mitogen-activated protein kinase 13 [K04371; EC 2.7.11.24]
112722379: rac-like GTP-binding protein ARAC8 [K04392]
112751225: rac-like GTP-binding protein ARAC7 [K04392]
112785226: rac-like GTP-binding protein RAC13 [K04392]
112800331: rac-like GTP-binding protein RHO1 [K04392]
112802122: rac-like GTP-binding protein ARAC7 [K04392]
112701903: putative BPI/LBP family protein At1g04970 [K05399]
